Biosynthesis of vancomycin group antibiotics - Pulveribacter suum
KEGG pathway melm01055
Organism: Pulveribacter suum (Prokaryotes > Bacteria > Betaproteobacteria > Pulveribacter)
Projected from a reference pathway through KEGG orthologs, so not all of it need apply to this organism.
Class: Metabolism > Metabolism of terpenoids and polyketides

## Reactions
* dTDP-glucose => dTDP-4-oxo-6-deoxy-D-glucose. dTDP-glucose <=> dTDP-4-oxo-6-deoxy-D-glucose + H2O (R06513, EC 4.2.1.46). Catalysed by dTDP-glucose 4,6-dehydratase: rfbB (C7H73_15105).
* (S)-4-Hydroxymandelate => 4-Hydroxyphenylglyoxylate. (S)-4-Hydroxymandelate + Oxygen <=> 4-Hydroxyphenylglyoxylate + Hydrogen peroxide (R06633, EC 1.1.3.46). Catalysed by 4-hydroxymandelate oxidase: C7H73_03560.
